Organism: Salvia bowleyana
Source: MapMan bin assignment (PLAZA 5.0)

Genes assigned to this bin (1):
- SalBow4G1287

MapMan bin: RNA biosynthesis > RNA polymerase II-dependent transcription > transcription elongation > PAF1C transcription initiation and elongation complex > component VIP6/CTR9
Identifier: 15.3.5.1.4
Parent bin: RNA biosynthesis > RNA polymerase II-dependent transcription > transcription elongation > PAF1C transcription initiation and elongation complex
